RNA biosynthesis > DNA-dependent RNA polymerase complexes > RNA polymerase IV complex > subunit NRPD3
Beta vulgaris subsp. vulgaris, MapMan bin assignment (MapMan store resource 534)

Identifier: 15.1.4.3
Parent bin: RNA biosynthesis > DNA-dependent RNA polymerase complexes > RNA polymerase IV complex

Genes assigned to this bin (1):
- bv9_224160_zfsf
